MapMan bin: Protein homeostasis > ubiquitin-proteasome system > ubiquitin-fold protein deconjugation > SUMO deconjugation > protease (SPF)
Species: Brassica napus
Database: MapMan bin assignment (PLAZA 5.0)
Identifier: 19.2.3.2.2
Parent bin: Protein homeostasis > ubiquitin-proteasome system > ubiquitin-fold protein deconjugation > SUMO deconjugation

Genes assigned to this bin (8):
- C04p39420
- A08p34390
- C01p05090
- C08p13140
- A01p04700
- C04p39640
- A06p06410
- C05p07810
